Organism: Oceanobacillus limi. Proteins placed by automatic annotation (unreviewed entries).

Sub-pathway: (S)-dihydroorotate from bicarbonate
Step 1 of 3: carbamoyl-phosphate synthase (glutamine-hydrolyzing) (EC 6.3.5.5); glutaminase (EC 3.5.1.2). Genes: carA (SAMN05216389_108172, A0A1I0DFD5)
  hydrogencarbonate + L-glutamine + 2 ATP + H2O = carbamoyl phosphate + L-glutamate + 2 ADP + phosphate + 2 H(+) [RHEA:18633]
  L-glutamine + H2O = L-glutamate + NH4(+) [RHEA:15889]
Step 1 of 3: carbamoyl-phosphate synthase (glutamine-hydrolyzing) (EC 6.3.5.5); carbamoyl-phosphate synthase (ammonia) (EC 6.3.4.16). Genes: carB (SAMN05216389_108173, A0A1I0DEW4)
  hydrogencarbonate + L-glutamine + 2 ATP + H2O = carbamoyl phosphate + L-glutamate + 2 ADP + phosphate + 2 H(+) [RHEA:18633]
  hydrogencarbonate + NH4(+) + 2 ATP = carbamoyl phosphate + 2 ADP + phosphate + 2 H(+) [RHEA:18029]
Step 2 of 3: aspartate carbamoyltransferase (EC 2.1.3.2). Genes: pyrB (SAMN05216389_108170, A0A1I0DFI5)
  carbamoyl phosphate + L-aspartate = N-carbamoyl-L-aspartate + phosphate + H(+) [RHEA:20013]
Step 3 of 3: dihydroorotase (EC 3.5.2.3). Genes: pyrC (SAMN05216389_108171, A0A1I0DES2)
  (S)-dihydroorotate + H2O = N-carbamoyl-L-aspartate + H(+) [RHEA:24296]

Sub-pathway: orotate from (S)-dihydroorotate (NAD(+) route)
Step 1 of 1: dihydroorotate dehydrogenase (NAD(+)) (EC 1.3.1.14). Genes: pyrD (SAMN05216389_108175, A0A1I0DFZ0)
  (S)-dihydroorotate + NAD(+) = orotate + NADH + H(+) [RHEA:13513]
  (S)-dihydroorotate + A = orotate + AH2 [RHEA:18073]

Sub-pathway: UMP from orotate
Step 1 of 2: orotate phosphoribosyltransferase (EC 2.4.2.10). Genes: pyrE (SAMN05216389_108177, A0A1I0DFN9)
  orotidine 5'-phosphate + diphosphate = orotate + 5-phospho-alpha-D-ribose 1-diphosphate [RHEA:10380]
Step 2 of 2: orotidine-5'-phosphate decarboxylase (EC 4.1.1.23). Genes: pyrF (SAMN05216389_108176, A0A1I0DF14)
  orotidine 5'-phosphate + H(+) = UMP + CO2 [RHEA:11596]

Not placed at a step:
Other members. Genes: pyrK (SAMN05216389_108174, A0A1I0DEX5)

Pathway: UMP biosynthesis via de novo pathway (pyrimidine metabolism) in Oceanobacillus limi.
